Amino sugar and nucleotide sugar metabolism in Bacteroides stercorirosoris (metagenomic species pangenome msp_1737)
Subsystem of Gut microbiome atlas model msp_1737, a genome-scale metabolic model of Bacteroides stercorirosoris (metagenomic species pangenome msp_1737). It holds 24 reactions.
The model file names no subsystems; reactions are grouped by the subsystem or pathway that their identifiers have in BiGG, VMH, KEGG or MetaCyc, so a group may be only a fragment of its pathway.

1. Hexosaminidase, EC 3.2.1.52
   H2O + Chitobiose => 2 N-Acetyl-D-glucosamine  (cytosol)

2. ATP:N-acetyl-D-glucosamine 6-phosphotransferase, EC 2.7.1.59
   ATP + N-Acetyl-D-glucosamine => ADP + N-Acetyl-D-glucosamine 6-phosphate  (cytosol)

3. N-Acetyl-D-glucosamine-6-phosphate amidohydrolase, EC 3.5.1.25
   H2O + N-Acetyl-D-glucosamine 6-phosphate => Acetate + D-Glucosamine phosphate  (cytosol)

4. D-Glucosamine-6-phosphate ketol-isomerase(deaminating), EC 3.5.99.6
   H2O + D-Glucosamine phosphate <=> NH3 + D-fructose-6-phosphate  (cytosol)

5. D-Glucosamine 1-phosphate 1,6-phosphomutase, EC 5.4.2.10, 5.4.2.2
   D-Glucosamine1-phosphate <=> D-Glucosamine phosphate  (cytosol)

6. N-Acetyl-D-glucosamine 6-phosphate 2-epimerase, EC 5.1.3.9
   N-Acetyl-D-glucosamine 6-phosphate <=> N-Acetylmannosamine 6-phosphate  (cytosol)

7. N-Acetylneuraminate 9-phosphate pyruvate-lyase, EC 2.5.1.56, 2.5.1.57
   H2O + Phosphoenolpyruvate + N-Acetylmannosamine 6-phosphate => Phosphate + H+ + N-Acetylneuraminate 9-phosphate  (cytosol)

8. N-Acyl-D-glucosamine 2-epimerase, EC 5.1.3.8
   N-Acetyl-D-glucosamine <=> N-Acetyl-D-mannosamine  (cytosol)

9. N-Acetylneuraminate pyruvate-lyase (pyruvate-phosphorylating), EC 2.5.1.56, 4.1.3.19
   H2O + Phosphoenolpyruvate + N-Acetyl-D-mannosamine => Phosphate + H+ + Neu5Ac  (cytosol)

10. CTP:N-acylneuraminate cytidylyltransferase, EC 2.7.7.43
   CTP + Neu5Ac => PPi + CMP-N-acetylneuraminate  (cytosol)

11. N-Acetylneuraminate pyruvate-lyase, EC 4.1.3.3
   Neu5Ac <=> Pyruvate + N-Acetyl-D-mannosamine  (cytosol)

12. ATP:D-glucosamine phosphotransferase, EC 2.7.1.1, 2.7.1.8
   ATP + GLUM => ADP + D-Glucosamine phosphate  (cytosol)

13. CTP:N-acylneuraminate cytidylyltransferase, EC 2.7.7.43
   CTP + NeuNGc => PPi + CMP-NeuNGc  (cytosol)

14. Acetyl-CoA:D-glucosamine-1-phosphate N-acetyltransferase, EC 2.3.1.157, 2.3.1.4
   Acetyl-CoA + D-Glucosamine1-phosphate => CoA + H+ + N-Acetyl-D-glucosamine1-phosphate  (cytosol)

15. UTP:N-acetyl-alpha-D-glucosamine-1-phosphate uridylyltransferase, EC 2.7.7.23
   UTP + N-Acetyl-D-glucosamine1-phosphate <=> PPi + UDP-N-acetylglucosamine  (cytosol)

16. UDP-N-acetyl-D-glucosamine 2-epimerase, EC 5.1.3.14
   UDP-N-acetylglucosamine <=> UDP-N-acetyl-D-mannosamine  (cytosol)

17. rxn01953, EC 3.1.4.-, 5.1.3.14
   H2O + UDP-N-acetyl-D-mannosamine => UDP + N-Acetyl-D-mannosamine  (cytosol)

18. Phosphoenolpyruvate:UDP-N-acetyl-D-glucosamine, EC 2.5.1.7
   UDP-N-acetylglucosamine + Phosphoenolpyruvate <=> Phosphate + H+ + UDP-N-acetylglucosamine enolpyruvate  (cytosol)

19. UDP-N-acetylmuramate:NADP+ oxidoreductase, EC 1.1.1.158
   NADH + H+ + UDP-N-acetylglucosamine enolpyruvate => NAD + UDP-MurNAc  (cytosol)

20. UDP-N-acetylmuramate:NADP+ oxidoreductase, EC 1.1.1.158
   NADPH + H+ + UDP-N-acetylglucosamine enolpyruvate => NADP + UDP-MurNAc  (cytosol)

21. rxn04703, EC 1.1.1.-
   H2O + 2 NAD + UDP-N-acetyl-D-galactosamine => 2 NADH + 3 H+ + UDP-N-acetyl-D-galactosaminuronic acid  (cytosol)

22. rxn07474, EC 2.6.1.-
   2-Oxoglutarate + UDP-L-Ara4N => L-Glutamate + UDP-L-Ara4O  (cytosol)

23. rxn07476, EC 2.7.8.-
   Undecaprenylphosphate + UDP-L-Ara4FN <=> UDP + Undecaprenyl phosphate alpha-L-Ara4FN  (cytosol)

24. N-acetylmuramate 6-phosphate hydrolase, EC 4.2.1.126
   H2O + MurNAc 6-phosphate => D-Lactate + N-Acetyl-D-glucosamine 6-phosphate  (cytosol)